L-methionine biosynthesis via salvage pathway in Vreelandella subglaciescola

Class: Amino-acid biosynthesis. Proteins placed by automatic annotation (unreviewed entries).

Sub-pathway: S-methyl-5-thio-alpha-D-ribose 1-phosphate from S-methyl-5'-thioadenosine (hydrolase route)
Step 1 of 2: adenosylhomocysteine nucleosidase (EC 3.2.2.9); methylthioadenosine nucleosidase (EC 3.2.2.16). Genes: mtnN (SAMN05878437_0289, A0A1M7ELC8)
  S-methyl-5'-thioadenosine + H2O = 5-(methylsulfanyl)-D-ribose + adenine [RHEA:13617]
  S-adenosyl-L-homocysteine + H2O = S-(5-deoxy-D-ribos-5-yl)-L-homocysteine + adenine [RHEA:17805]
  5'-deoxyadenosine + H2O = 5-deoxy-D-ribose + adenine [RHEA:29859]
